Complex: Predicted complex GSPT2-MKRN2
Organism: Homo sapiens
Complex Portal accession: CPX-24635

Components:
GSPT2 (Eukaryotic peptide chain release factor GTP-binding subunit ERF3B, UniProt Q8IYD1)
MKRN2 (E3 ubiquitin-protein ligase makorin-2, UniProt Q9H000)

hu.MAP: huMAP3_05252.1
Evidence: machine learning method evidence used in automatic assertion (ECO:0008004)